# Protein export - Tetranychus urticae (two-spotted spider mite)
KEGG pathway tut03060
Organism: Tetranychus urticae (two-spotted spider mite) (Eukaryotes > Animals > other Arthropods > Chelicerates)
The steps and any description are KEGG's general ones. This genome's genes are matched to them by orthology.
Class: Genetic Information Processing > Folding, sorting and degradation

Genes
* 107361137: mitochondrial inner membrane protein OXA1L [K03217]
* 107370785: mitochondrial inner membrane protein OXA1L [K03217]
* Srp54k (107366200): signal recognition particle 54 kDa protein [K03106; EC 3.6.5.4]
* Sec61alpha (107364556): protein transport protein Sec61 subunit alpha [K10956]
* Sec61beta (107363216): protein transport protein Sec61 subunit beta [K09481]
* 107367513: translocation protein SEC62 [K12275]
* Sec63 (107361929): translocation protein SEC63 homolog [K09540]
* Hsc70-3 (107362423): endoplasmic reticulum chaperone BiP [K09490; EC 5.6.1.10]
* Srp14 (107363826): signal recognition particle 14 kDa protein [K03104]
* Srp72 (107361909): signal recognition particle subunit SRP72 [K03108]
* Srp68 (107368597): signal recognition particle subunit SRP68 [K03107]
* Srp19 (107364883): signal recognition particle 19 kDa protein [K03105]
* SrpRalpha (107362315): signal recognition particle receptor subunit alpha homolog [K13431]
* SrpRbeta (107367930): signal recognition particle receptor subunit beta [K12272]
* 107359177: ATPase ASNA1 homolog [K01551; EC 7.3.2.7, 7.3.-.-]
* 107370071: Golgi to ER traffic protein 4 homolog A [K23387]
* 107367485: ubiquitin-like protein 4A [K23388]
* 107369324: small glutamine-rich tetratricopeptide repeat-containing protein beta [K16365]
* 107367560: tail-anchored protein insertion receptor WRB [K22384]
* 107364511: transmembrane protein 208 [K27164]
* Spase12 (107364062): signal peptidase complex subunit 1 [K12946; EC 3.4.-.-]
* Spase25 (107360078): probable signal peptidase complex subunit 2 [K12947; EC 3.4.-.-]
* 107359967: signal peptidase complex subunit 3 [K12948; EC 3.4.-.-]
* Spase22-23 (107360996): signal peptidase complex subunit 3 [K12948; EC 3.4.-.-]
* twr (107369531): signal peptidase complex catalytic subunit SEC11A [K13280; EC 3.4.21.89]
* 107359631: mitochondrial inner membrane protease subunit 1 [K09647; EC 3.4.21.-]
* 107361196: mitochondrial inner membrane protease subunit 2 isoform X1 [K09648; EC 3.4.21.-]
